Organism: Capsella grandiflora
Source: CgrandifloraCyc enzyme list, placed on PMN pathways by enzyme name (computationally predicted pathway/genome database)

Steps:
1. S-adenosyl-L-methionine + chloride => S-adenosyl-L-homocysteine + methyl chloride (EC 2.1.1.165)
   no enzyme is linked to this step in the database
2. S-adenosyl-L-methionine + iodide => S-adenosyl-L-homocysteine + methyl iodide (EC 2.1.1.165)
   enzyme: halide ion methyltransferase, encoded by Cagra.1517s0024, Cagra.1517s0022, Cagra.1517s0023
3. S-adenosyl-L-methionine + bromide => S-adenosyl-L-homocysteine + methyl bromide (EC 2.1.1.165)
   no enzyme is linked to this step in the database
   follows step 1

Genes (3): Cagra.1517s0024, Cagra.1517s0022, Cagra.1517s0023

This is the pathway methylhalides biosynthesis (plants)

Identifier: PWY-6730
Synonyms: biogenesis of methylhalides (plants)
Pathway class: Other Biosynthesis
Evidence in the reference record: computational

Summary (from the reference record of this pathway):
In recent years the destruction of the ozone layer due to the action of halogen radicals and its negative effects on earth has occupied scientific and popular imagination. Methyl halides from biogenic emissions are the main transporters of halogen radicals from the atmosphere to stratosphere. Of the halides, methyl chloride is the most abundant and is released from specific fungi and plants and by the burning of biomass. methyl bromide, which was extensively used as a soil fumigant and is known to strongly deplete stratospheric ozone, has been prohibited in recent times, but is produced by some marine organisms. methyl iodide has lesser half life that methyl chloride and methyl bromide but is known to affect the formation of marine aerosol formation and cloud condensation nuclei [PMID 10508052]. The anthropogenic, marine and terrestrial biogenic sources of halides are known [PMID 11791711, 10508052], but the mechanisms of biosynthesis are poorly understood. The enzymes involved are halide ion methyltransferase (HMT) and halide/thiol methyltransferase (HTMT). Several flowering plant families are involved in the formation of methyl halides [PMID 2371563, 7721844].
